Path2Models BMID000000142142: Citrate cycle (TCA cycle)
Organism: Polaribacter sp. MED152
26 reactions and 25 genes.
The model assigns no subsystems; reactions are grouped by the KEGG pathway of their KEGG reaction, so a group may be only a fragment of its pathway. Arrows are two-way because the pipeline did not curate directions.

reaction | equation | compartment | EC | gene rule | PMID
MNXR5404_i: oxalosuccinate carboxy-lyase (2-oxoglutarate-forming) | H(+) + oxalatosuccinate(3-) <=> CO(2) + 2-oxoglutarate | intracellular | 1.1.1.41, 1.1.1.42, 4.1.1.- | MED152_04335 | -
MNXR59171_i: R00621 | 2 H(+) + 2-oxoglutarate + Thiamine diphosphate <=> CO(2) + 3-Carboxy-1-hydroxypropyl-ThPP | intracellular | 1.2.4.2 | MED152_07940 or MED152_03895 or MED152_04175 or MED152_07935 or MED152_09985 | -
MNXR59473_i: R03316 | [Dihydrolipoyllysine-residue succinyltransferase] S-succinyldihydrolipoyllysine + Thiamine diphosphate <=> 3-Carboxy-1-hydroxypropyl-ThPP + Enzyme N6-(lipoyl)lysine | intracellular | 1.2.4.2 | MED152_07940 or MED152_03895 or MED152_04175 or MED152_07935 or MED152_09985 | -
MNXR59470_i: R03270 | H(+) + [Dihydrolipoyllysine-residue acetyltransferase] S-acetyldihydrolipoyllysine + Thiamine diphosphate <=> 2-Hydroxyethyl-ThPP + Enzyme N6-(lipoyl)lysine | intracellular | 1.2.4.1 | MED152_03340 or MED152_11934 or MED152_03345 or MED152_03895 or MED152_09985 | -
MNXR59103_i: pyruvate:thiamin diphosphate acetaldehydetransferase (decarboxylating) | H(+) + H(+) + pyruvate + Thiamine diphosphate <=> CO(2) + 2-Hydroxyethyl-ThPP | intracellular | 1.2.4.1, 2.2.1.6, 4.1.1.1 | MED152_03340 or MED152_11934 or MED152_05505 or MED152_10215 or MED152_10220 or MED152_03345 or MED152_03895 or MED152_09985 | -
MNXR4383_i: ATP:oxaloacetate carboxy-lyase (transphosphorylating;phosphoenolpyruvate-forming) | CO(2) + ADP + phosphoenolpyruvate <=> ATP + oxaloacetate | intracellular | 4.1.1.49 | MED152_11854 or MED152_09950 | -
MNXR1298_i: acetyl-CoA:oxaloacetate C-acetyltransferase (thioester-hydrolysing) | H2O + acetyl-CoA(4-) + oxaloacetate <=> H(+) + CoA + citrate | intracellular | 2.3.3.1, 2.3.3.3, 4.1.3.7 | MED152_12629 | -
MNXR443_i: citrate hydro-lyase (cis-aconitate-forming) | H2O + cis-aconitate(3-) <=> citrate | intracellular | 4.2.1.3, 4.2.1.4 | MED152_01645 | -
MNXR389_i: acetyl-CoA:oxaloacetate C-acetyltransferase [(pro-S)-carboxymethyl-forming, ADP-phosphorylating] | CoA + citrate + ATP <=> acetyl-CoA(4-) + oxaloacetate + ADP + phosphate | intracellular | 2.3.3.8, 4.1.3.6 | MED152_12629 | -
MNXR15075_i: acetyl-CoA:enzyme N6-(dihydrolipoyl)lysine S-acetyltransferase | dihydrolipoylprotein + acetyl-CoA(4-) <=> CoA + [Dihydrolipoyllysine-residue acetyltransferase] S-acetyldihydrolipoyllysine | intracellular | 2.3.1.12 | MED152_03345 or MED152_03340 or MED152_03895 or MED152_09985 or MED152_11934 | -
MNXR56605_i: pyruvate:ferredoxin 2-oxidoreductase (CoA-acetylating) | H(+) + CO(2) + reduced ferredoxin + acetyl-CoA(4-) <=> CoA + oxidized ferredoxin + pyruvate | intracellular | 1.2.7.-, 1.2.7.1 | MED152_03340 or MED152_03345 or MED152_03895 or MED152_09985 or MED152_11934 | -
MNXR3972_i: 2-oxoglutarate:ferredoxin oxidoreductase (decarboxylating) | 2 H(+) + CO(2) + 2 reduced ferredoxin + succinyl-CoA(5-) <=> CoA + 2 oxidized ferredoxin + 2-oxoglutarate | intracellular | 1.2.7.3 | MED152_03895 or MED152_04175 or MED152_07935 or MED152_07940 or MED152_09985 | -
MNXR31728_i: Isocitrate:NAD+ oxidoreductase (decarboxylating) | NAD(+) + isocitrate(3-) <=> NADH(2-) + CO(2) + 2-oxoglutarate | intracellular | 1.1.1.286, 1.1.1.41 | MED152_04335 | -
MNXR55831_i: GTP:oxaloacetate carboxy-lyase (adding GTP;phosphoenolpyruvate-forming) | H(+) + oxaloacetate + GTP <=> CO(2) + GDP(2-) + phosphoenolpyruvate | intracellular | 4.1.1.32 | MED152_09950 or MED152_11854 | -
MNXR57656_i: ITP:oxaloacetate carboxy-lyase (adding ITP; phosphoenolpyruvate-forming) | H(+) + CO(2) + phosphoenolpyruvate + IDP <=> ITP(3-) + oxaloacetate | intracellular | 4.1.1.32, 4.1.1.49 | MED152_09950 or MED152_11854 | -
MNXR59181_i: Succinate:CoA ligase (IDP-forming) | H(+) + phosphate + IDP + succinyl-CoA(5-) <=> CoA + succinate(2-) + ITP(3-) | intracellular | 6.2.1.4 | MED152_02240 or MED152_03460 | -
MNXR4958_i: Succinate:CoA ligase (ADP-forming) | ADP + phosphate + succinyl-CoA(5-) <=> CoA + succinate(2-) + ATP | intracellular | 6.2.1.4, 6.2.1.5 | MED152_02240 or MED152_03460 | -
MNXR55927_i: Succinate:CoA ligase (GDP-forming) | H(+) + CoA + succinate(2-) + GTP <=> GDP(2-) + phosphate + succinyl-CoA(5-) | intracellular | 6.2.1.4 | MED152_02240 or MED152_03460 | -
MNXR15076_i: succinyl-CoA:enzyme N6-(dihydrolipoyl)lysine S-succinyltransferase | dihydrolipoylprotein + succinyl-CoA(5-) <=> CoA + [Dihydrolipoyllysine-residue succinyltransferase] S-succinyldihydrolipoyllysine | intracellular | 2.3.1.61 | MED152_04175 or MED152_07935 or MED152_03895 or MED152_07940 or MED152_09985 | -
MNXR35686_i: Succinate:ubiquinone oxidoreductase | succinate(2-) + Ubiquinone <=> Ubiquinol + fumarate(2-) | intracellular | 1.3.5.1 | MED152_08105 or MED152_08110 or MED152_08115 | -
MNXR2338_i: (S)-malate hydro-lyase (fumarate-forming) | H2O + fumarate(2-) <=> (S)-malate | intracellular | 4.2.1.2 | MED152_02725 | -
MNXR3464_i: (S)-malate:NAD+ oxidoreductase | H(+) + NADH(2-) + oxaloacetate <=> NAD(+) + (S)-malate | intracellular | 1.1.1.299, 1.1.1.37, 1.1.1.38 | MED152_12129 | -
MNXR60456_i: enzyme N6-(dihydrolipoyl)lysine:NAD+ oxidoreductase | H(+) + NADH(2-) + Enzyme N6-(lipoyl)lysine <=> dihydrolipoylprotein + NAD(+) | intracellular | 1.8.1.4 | MED152_03895 or MED152_09985 or MED152_04175 or MED152_07935 or MED152_07940 or MED152_02205 or MED152_03340 or MED152_03345 or MED152_11934 | -
MNXR4112_i: Pyruvate:carbon-dioxide ligase (ADP-forming) | pyruvate + ATP + bicarbonate <=> H(+) + oxaloacetate + ADP + phosphate | intracellular | 6.4.1.1 | MED152_04060 | -
MNXR35657_i: Isocitrate:NADP+ oxidoreductase | H(+) + oxalatosuccinate(3-) + NADPH <=> NADP(+) + isocitrate(3-) | intracellular | 1.1.1.42 | MED152_04335 | -
MNXR30609_i: isocitrate hydro-lyase (cis-aconitate-forming) | H2O + cis-aconitate(3-) <=> isocitrate(3-) | intracellular | 4.2.1.3 | MED152_01645 | -